MIF
Organism: Homo sapiens
Modification: phosphorylation
Evidence: text mining, prediction, high-throughput screens or automatic expansion of pathway diagrams; not curated as such by hand; the effect may be indirect
Protein name: Macrophage migration inhibitory factor

Proteins and sites reported downstream:
- PRKCD: Tyr313 [REACH, Sparser; PMID 16872482]; Thr507 [REACH; PMID 16872482]; Ser645 [RLIMS-P; PMID 14581488]
- STAT3: Ser727 [REACH; PMID 22454509]